MapMan bin: Multi-process regulation > SnRK1-kinase regulatory system > SnRK1 protein kinase complex > regulatory subunit betagamma
Species: Durio zibethinus
Database: MapMan bin assignment (PLAZA 5.0)
Identifier: 27.3.1.4
Parent bin: Multi-process regulation > SnRK1-kinase regulatory system > SnRK1 protein kinase complex

Genes assigned to this bin (5):
- Duzib052G0601
- Duzib128G0464
- Duzib151G0890
- Duzib177G0180
- Duzib212G0315
